Organism: Davidia involucrata
Source: MapMan bin assignment (PLAZA 5.0)

Genes assigned to this bin (3):
- Dinv21475
- Dinv22213
- Dinv36147

MapMan bin: Amino acid metabolism > degradation > branched-chain amino acid > leucine > hydroxymethylglutaryl-CoA lyase
Identifier: 4.2.7.5.2
Parent bin: Amino acid metabolism > degradation > branched-chain amino acid > leucine
